L-isoleucine biosynthesis in Coniosporium apollinis CBS 100218

Class: Amino-acid biosynthesis. Proteins placed by automatic annotation (unreviewed entries).

Sub-pathway: 2-oxobutanoate from L-threonine
Step 1 of 1: threonine ammonia-lyase (EC 4.3.1.19). Genes: W97_01690 (R7YKQ4)
  L-threonine = 2-oxobutanoate + NH4(+) [RHEA:22108]

Sub-pathway: L-isoleucine from 2-oxobutanoate
Step 1 of 4: acetolactate synthase (EC 2.2.1.6). Genes: W97_04116 (R7YSH1)
  2 pyruvate + H(+) = (2S)-2-acetolactate + CO2 [RHEA:25249]
Step 2 of 4: ketol-acid reductoisomerase (NADP(+)) (EC 1.1.1.86); ketol-acid reductoisomerase [NAD(P)(+)] (EC 1.1.1.383). Genes: W97_08768 (R7Z5X5)
  (2R)-2,3-dihydroxy-3-methylbutanoate + NADP(+) = (2S)-2-acetolactate + NADPH + H(+) [RHEA:22068]
  (2R,3R)-2,3-dihydroxy-3-methylpentanoate + NADP(+) = (S)-2-ethyl-2-hydroxy-3-oxobutanoate + NADPH + H(+) [RHEA:13493]
Step 3 of 4: dihydroxy-acid dehydratase (EC 4.2.1.9). Genes: W97_09129 (R7Z7F0)
  (2R)-2,3-dihydroxy-3-methylbutanoate = 3-methyl-2-oxobutanoate + H2O [RHEA:24809]
  (2R,3R)-2,3-dihydroxy-3-methylpentanoate = (S)-3-methyl-2-oxopentanoate + H2O [RHEA:27694]
Step 3 of 4: dihydroxy-acid dehydratase (EC 4.2.1.9). Genes: W97_07645 (R7Z2J2)
  (2R,3R)-2,3-dihydroxy-3-methylpentanoate = (S)-3-methyl-2-oxopentanoate + H2O [RHEA:27694]
  (2R)-2,3-dihydroxy-3-methylbutanoate = 3-methyl-2-oxobutanoate + H2O [RHEA:24809]

Not placed at a step:
Other members. Genes: W97_02049 (R7YLX1)
